Organism: Paramesorhizobium salinisoli. Proteins placed by automatic annotation (unreviewed entries).

Sub-pathway: CoA from (R)-pantothenate
Step 1 of 5: pantothenate kinase (EC 2.7.1.33). Genes: coaA (DUT91_18130, A0A368JZV6)
  (R)-pantothenate + ATP = (R)-4'-phosphopantothenate + ADP + H(+) [RHEA:16373]
Step 3 of 5: phosphopantothenoylcysteine decarboxylase (EC 4.1.1.36); phosphopantothenate--cysteine ligase (CTP) (EC 6.3.2.5). Genes: coaBC (DUT91_04995, A0A368K631)
  N-[(R)-4-phosphopantothenoyl]-L-cysteine + H(+) = (R)-4'-phosphopantetheine + CO2 [RHEA:16793]
  (R)-4'-phosphopantothenate + L-cysteine + CTP = N-[(R)-4-phosphopantothenoyl]-L-cysteine + CMP + diphosphate + H(+) [RHEA:19397]
Step 4 of 5: pantetheine-phosphate adenylyltransferase (EC 2.7.7.3). Genes: coaD (DUT91_08080, A0A368K864)
  (R)-4'-phosphopantetheine + ATP + H(+) = 3'-dephospho-CoA + diphosphate [RHEA:19801]
Step 5 of 5: dephospho-CoA kinase (EC 2.7.1.24). Genes: coaE (DUT91_18220, A0A368JZK5)
  3'-dephospho-CoA + ATP = ADP + CoA + H(+) [RHEA:18245]

Pathway: coenzyme A biosynthesis (cofactor biosynthesis) in Paramesorhizobium salinisoli.
